IMP biosynthesis via salvage pathway in Pseudosulfitobacter pseudonitzschiae

Class: Purine metabolism. Proteins placed by automatic annotation (unreviewed entries).

Sub-pathway: IMP from hypoxanthine
Step 1 of 1: hypoxanthine phosphoribosyltransferase (EC 2.4.2.8). Genes: hpt (SULPSESMR1_01641, A0A221K0E4)
  IMP + diphosphate = hypoxanthine + 5-phospho-alpha-D-ribose 1-diphosphate [RHEA:17973]
  GMP + diphosphate = guanine + 5-phospho-alpha-D-ribose 1-diphosphate [RHEA:25424]
Step 1 of 1: hypoxanthine phosphoribosyltransferase (EC 2.4.2.8). Genes: SUH3_04910 (A0A073IYE7)
  GMP + diphosphate = guanine + 5-phospho-alpha-D-ribose 1-diphosphate [RHEA:25424]
  IMP + diphosphate = hypoxanthine + 5-phospho-alpha-D-ribose 1-diphosphate [RHEA:17973]
